Pathway: Cobalamin transport and metabolism - Salinarchaeum sp. Harcht-Bsk1
KEGG pathway sali04980
Organism: Salinarchaeum sp. Harcht-Bsk1 (Prokaryotes > Archaea > Methanobacteriota > Salinarchaeum)
Projected from a reference pathway through KEGG orthologs, so not all of it need apply to this organism.
Class: Organismal Systems > Digestive system

Interactions and regulation (reference wiring, genes placed by orthology):
* L593_08500 [MMAB] activates Cob(II)alamin by binding.
* Cobamide coenzyme binds L593_12920 [MMAA].

Genes:
* L593_08500: ATP:cob(i)alamin adenosyltransferase [K00798; EC 2.5.1.17]
* L593_12920: lao/ao transporter ATPase [K07588; EC 3.6.5.-]
